Disease: Urofacial Syndrome 1
Species: Mus musculus
Database: Rat Genome Database disease ontology annotations
Identifier: DOID:9006560
Synonyms: HPSE2-RELATED CONDITION; UFS1; UROFACIAL SYNDROME TYPE 1
Parent terms: is a urofacial syndrome
Evidence codes: ISO sequence orthology

Genes annotated directly (1):
- Hpse2 (heparanase 2): ISO from OMIM; ISO from ClinVar PMID:16199547
